Regulon: Cagra.0542s0021 targets
Species: Capsella grandiflora
Database: PlantRegMap
Method: promoter motif matches that lie in conserved elements or pass the FunTFBS conservation filter

Targets with a functional binding site (FunTFBS) (301):
Cagra.0001s0028, Cagra.0003s0038, Cagra.0004s0017, Cagra.0026s0022, Cagra.0026s0031, Cagra.0027s0006, Cagra.0027s0015, Cagra.0050s0124, Cagra.0050s0125, Cagra.0056s0003, Cagra.0056s0004, Cagra.0077s0008, Cagra.0083s0002, Cagra.0083s0003, Cagra.0086s0005, Cagra.0086s0006, Cagra.0096s0087, Cagra.0133s0029, Cagra.0133s0081, Cagra.0154s0027, Cagra.0216s0004, Cagra.0216s0012, Cagra.0228s0029, Cagra.0228s0051, Cagra.0228s0055,
Cagra.0239s0010, Cagra.0239s0011, Cagra.0248s0027, Cagra.0248s0078, Cagra.0248s0079, Cagra.0255s0005, Cagra.0255s0025, Cagra.0380s0016, Cagra.0380s0017, Cagra.0402s0009, Cagra.0402s0010, Cagra.0402s0023, Cagra.0402s0045, Cagra.0402s0057, Cagra.0402s0058, Cagra.0418s0004, Cagra.0418s0020, Cagra.0427s0012, Cagra.0430s0061, Cagra.0434s0005, Cagra.0448s0005, Cagra.0448s0006, Cagra.0450s0011, Cagra.0483s0022, Cagra.0483s0092,
Cagra.0487s0015, Cagra.0487s0016, Cagra.0551s0031, Cagra.0551s0032, Cagra.0562s0054, Cagra.0568s0107, Cagra.0568s0198, Cagra.0578s0002, Cagra.0578s0081, Cagra.0596s0029, Cagra.0605s0109, Cagra.0612s0022, Cagra.0612s0063, Cagra.0612s0065, Cagra.0612s0066, Cagra.0612s0073, Cagra.0612s0107, Cagra.0622s0008, Cagra.0635s0040, Cagra.0635s0041, Cagra.0684s0020, Cagra.0686s0076, Cagra.0698s0019, Cagra.0716s0032, Cagra.0716s0090,
Cagra.0736s0009, Cagra.0736s0023, Cagra.0736s0024, Cagra.0736s0037, Cagra.0753s0026, Cagra.0753s0027, Cagra.0799s0021, Cagra.0799s0026, Cagra.0799s0040, Cagra.0799s0047, Cagra.0799s0094, Cagra.0834s0049, Cagra.0846s0022, Cagra.0878s0014, Cagra.0888s0012, Cagra.0888s0022, Cagra.0891s0002, Cagra.0891s0042, Cagra.0891s0043, Cagra.0891s0055, Cagra.0897s0019, Cagra.0897s0020, Cagra.0897s0073, Cagra.0917s0002, Cagra.0925s0023,
Cagra.0926s0041, Cagra.0926s0045, Cagra.0926s0109, Cagra.0926s0113, Cagra.0993s0107, Cagra.10399s0005, Cagra.10427s0030, Cagra.1043s0001, Cagra.1043s0002, Cagra.1043s0022, Cagra.1043s0027, Cagra.1043s0028, Cagra.10745s0005, Cagra.10834s0005, Cagra.1085s0061, Cagra.1097s0009, Cagra.1125s0005, Cagra.11315s0002, Cagra.1131s0012, Cagra.1131s0015, Cagra.1131s0016, Cagra.1157s0009, Cagra.1157s0023, Cagra.11598s0005, Cagra.1189s0012,
Cagra.1189s0013, Cagra.1194s0065, Cagra.12076s0008, Cagra.1216s0011, Cagra.1225s0112, Cagra.1226s0093, Cagra.1232s0014, Cagra.1255s0005, Cagra.1262s0023, Cagra.1262s0024, Cagra.12978s0004, Cagra.1301s0001, Cagra.13170s0005, Cagra.1317s0071, Cagra.13489s0003, Cagra.1361s0016, Cagra.1361s0032, Cagra.1361s0033, Cagra.1393s0004, Cagra.1398s0013, Cagra.1398s0014, Cagra.1398s0015, Cagra.1398s0034, Cagra.1399s0003, Cagra.1399s0004,
Cagra.14503s0006, Cagra.1472s0014, Cagra.15018s0003, Cagra.1504s0025, Cagra.1504s0026, Cagra.1504s0030, Cagra.1504s0032, Cagra.1508s0051, Cagra.1508s0052, Cagra.1535s0009, Cagra.1595s0022, Cagra.1595s0023, Cagra.1655s0003, Cagra.1655s0011, Cagra.1655s0028, Cagra.1658s0008, Cagra.1658s0009, Cagra.1659s0005, Cagra.1671s0082, Cagra.1671s0083, Cagra.1671s0247, Cagra.1671s0292, Cagra.1671s0337, Cagra.1671s0370, Cagra.1671s0371,
Cagra.1671s0380, Cagra.1671s0387, Cagra.1681s0005, Cagra.1695s0024, Cagra.1718s0015, Cagra.1725s0039, Cagra.1725s0096, Cagra.1742s0008, Cagra.1742s0009, Cagra.1772s0006, Cagra.18779s0001, Cagra.1952s0032, Cagra.1953s0001, Cagra.1961s0009, Cagra.1961s0010, Cagra.1961s0032, Cagra.1961s0053, Cagra.1961s0079, Cagra.1961s0096, Cagra.1968s0051, Cagra.1981s0013, Cagra.1995s0012, Cagra.2007s0020, Cagra.2007s0041, Cagra.2007s0042,
Cagra.2213s0001, Cagra.2235s0036, Cagra.2238s0008, Cagra.2238s0092, Cagra.2240s0028, Cagra.2248s0025, Cagra.2369s0002, Cagra.2387s0005, Cagra.23907s0008, Cagra.23907s0009, Cagra.2438s0006, Cagra.2438s0022, Cagra.2438s0025, Cagra.2468s0006, Cagra.2636s0006, Cagra.2637s0003, Cagra.2662s0005, Cagra.2662s0010, Cagra.2662s0013, Cagra.2848s0017, Cagra.2848s0059, Cagra.2991s0004, Cagra.2991s0010, Cagra.2991s0028, Cagra.3132s0018,
Cagra.3132s0019, Cagra.3134s0009, Cagra.3217s0005, Cagra.3262s0024, Cagra.3346s0013, Cagra.3346s0017, Cagra.3364s0003, Cagra.3373s0005, Cagra.3392s0004, Cagra.3501s0043, Cagra.3501s0067, Cagra.3501s0072, Cagra.3501s0101, Cagra.3501s0122, Cagra.3519s0002, Cagra.3568s0001, Cagra.3598s0009, Cagra.3641s0005, Cagra.3745s0007, Cagra.3745s0018, Cagra.3802s0005, Cagra.3823s0015, Cagra.3823s0023, Cagra.3888s0001, Cagra.4085s0001,
Cagra.4318s0002, Cagra.4395s0121, Cagra.4395s0165, Cagra.4395s0214, Cagra.4395s0222, Cagra.4396s0002, Cagra.4399s0009, Cagra.4456s0012, Cagra.4497s0012, Cagra.4553s0015, Cagra.4610s0001, Cagra.4845s0001, Cagra.4894s0033, Cagra.4962s0005, Cagra.5070s0021, Cagra.5163s0003, Cagra.5414s0004, Cagra.5414s0027, Cagra.5414s0030, Cagra.5497s0024, Cagra.5650s0019, Cagra.5954s0005, Cagra.6133s0035, Cagra.6160s0010, Cagra.6170s0022,
Cagra.6170s0023, Cagra.6273s0005, Cagra.6624s0028, Cagra.6624s0041, Cagra.6624s0042, Cagra.6677s0001, Cagra.6745s0005, Cagra.6777s0002, Cagra.6777s0015, Cagra.6845s0035, Cagra.6845s0041, Cagra.6942s0045, Cagra.6943s0030, Cagra.6952s0002, Cagra.6981s0006, Cagra.7167s0006, Cagra.7286s0002, Cagra.7623s0001, Cagra.7654s0007, Cagra.7786s0002, Cagra.8005s0018, Cagra.8193s0003, Cagra.8632s0014, Cagra.9217s0025, Cagra.9514s0002,
Cagra.9729s0001

Targets with a motif in a conserved element (328):
Cagra.0001s0025, Cagra.0003s0005, Cagra.0007s0006, Cagra.0007s0070, Cagra.0007s0071, Cagra.0026s0079, Cagra.0050s0019, Cagra.0050s0108, Cagra.0050s0132, Cagra.0053s0007, Cagra.0053s0008, Cagra.0084s0026, Cagra.0086s0013, Cagra.0090s0016, Cagra.0094s0029, Cagra.0094s0030, Cagra.0096s0016, Cagra.0096s0068, Cagra.0114s0044, Cagra.0117s0013, Cagra.0133s0036, Cagra.0133s0063, Cagra.0133s0088, Cagra.0133s0089, Cagra.0134s0001,
Cagra.0134s0010, Cagra.0154s0002, Cagra.0202s0039, Cagra.0202s0047, Cagra.0205s0001, Cagra.0205s0002, Cagra.0228s0054, Cagra.0239s0022, Cagra.0259s0005, Cagra.0277s0008, Cagra.0277s0009, Cagra.0277s0019, Cagra.0277s0027, Cagra.0316s0041, Cagra.0334s0026, Cagra.0334s0027, Cagra.0380s0014, Cagra.0380s0018, Cagra.0430s0021, Cagra.0433s0005, Cagra.0434s0037, Cagra.0434s0041, Cagra.0450s0013, Cagra.0450s0014, Cagra.0450s0015,
Cagra.0454s0006, Cagra.0483s0034, Cagra.0483s0076, Cagra.0483s0087, Cagra.0487s0021, Cagra.0534s0023, Cagra.0542s0052, Cagra.0551s0003, Cagra.0558s0013, Cagra.0562s0004, Cagra.0562s0042, Cagra.0562s0043, Cagra.0568s0078, Cagra.0568s0124, Cagra.0568s0136, Cagra.0568s0214, Cagra.0578s0010, Cagra.0578s0027, Cagra.0596s0053, Cagra.0612s0026, Cagra.0612s0060, Cagra.0612s0096, Cagra.0613s0007, Cagra.0618s0006, Cagra.0618s0007,
Cagra.0635s0032, Cagra.0650s0005, Cagra.0664s0018, Cagra.0664s0041, Cagra.0686s0006, Cagra.0736s0029, Cagra.0769s0005, Cagra.0779s0010, Cagra.0796s0015, Cagra.0799s0093, Cagra.0802s0005, Cagra.0807s0027, Cagra.0824s0001, Cagra.0824s0002, Cagra.0824s0079, Cagra.0834s0040, Cagra.0834s0041, Cagra.0834s0057, Cagra.0839s0007, Cagra.0844s0047, Cagra.0860s0003, Cagra.0860s0004, Cagra.0876s0010, Cagra.0897s0028, Cagra.0897s0033,
Cagra.0906s0013, Cagra.0917s0024, Cagra.0917s0069, Cagra.0925s0053, Cagra.0925s0072, Cagra.0926s0063, Cagra.0926s0102, Cagra.0932s0006, Cagra.0946s0045, Cagra.0951s0002, Cagra.0993s0039, Cagra.1008s0001, Cagra.1013s0005, Cagra.1013s0006, Cagra.1013s0020, Cagra.1013s0021, Cagra.10304s0023, Cagra.1043s0042, Cagra.10510s0007, Cagra.10745s0006, Cagra.1085s0040, Cagra.1085s0045, Cagra.1103s0001, Cagra.1131s0008, Cagra.1131s0027,
Cagra.1157s0005, Cagra.1189s0027, Cagra.1194s0002, Cagra.1194s0045, Cagra.1194s0046, Cagra.1194s0050, Cagra.12113s0003, Cagra.1211s0001, Cagra.1211s0012, Cagra.1225s0025, Cagra.1225s0064, Cagra.1225s0085, Cagra.1226s0076, Cagra.1232s0004, Cagra.1261s0028, Cagra.1268s0013, Cagra.1310s0011, Cagra.1361s0045, Cagra.1365s0019, Cagra.1365s0042, Cagra.1365s0073, Cagra.1365s0116, Cagra.1372s0018, Cagra.1378s0005, Cagra.1383s0012,
Cagra.1383s0013, Cagra.1393s0006, Cagra.1398s0012, Cagra.14108s0003, Cagra.14142s0001, Cagra.1443s0013, Cagra.1451s0018, Cagra.14571s0004, Cagra.1472s0016, Cagra.14813s0005, Cagra.1508s0173, Cagra.1508s0174, Cagra.1517s0042, Cagra.15487s0003, Cagra.1561s0014, Cagra.1561s0016, Cagra.1561s0024, Cagra.1561s0025, Cagra.1561s0063, Cagra.1569s0011, Cagra.1597s0003, Cagra.1597s0005, Cagra.1597s0009, Cagra.16178s0002, Cagra.1629s0014,
Cagra.1642s0059, Cagra.1642s0104, Cagra.1671s0066, Cagra.1671s0087, Cagra.1671s0242, Cagra.1671s0251, Cagra.1671s0252, Cagra.1671s0282, Cagra.1671s0404, Cagra.1696s0042, Cagra.1696s0043, Cagra.17186s0002, Cagra.1725s0089, Cagra.1742s0007, Cagra.1742s0031, Cagra.1787s0006, Cagra.18132s0001, Cagra.1822s0005, Cagra.1822s0006, Cagra.1838s0047, Cagra.1961s0001, Cagra.1961s0012, Cagra.1961s0039, Cagra.1968s0091, Cagra.1986s0004,
Cagra.19940s0002, Cagra.2007s0013, Cagra.2007s0043, Cagra.20869s0008, Cagra.20893s0007, Cagra.2093s0006, Cagra.20943s0005, Cagra.2098s0013, Cagra.2098s0069, Cagra.21096s0002, Cagra.2117s0065, Cagra.2175s0009, Cagra.2175s0016, Cagra.2179s0034, Cagra.2179s0040, Cagra.2179s0053, Cagra.2231s0013, Cagra.2238s0040, Cagra.2238s0089, Cagra.2238s0090, Cagra.2240s0034, Cagra.2257s0003, Cagra.2261s0013, Cagra.22847s0002, Cagra.2306s0023,
Cagra.2306s0025, Cagra.2306s0026, Cagra.2315s0010, Cagra.2350s0034, Cagra.2374s0005, Cagra.2374s0058, Cagra.23907s0013, Cagra.24049s0008, Cagra.2494s0015, Cagra.2515s0047, Cagra.2515s0056, Cagra.2515s0057, Cagra.2519s0018, Cagra.2519s0049, Cagra.2622s0001, Cagra.2625s0023, Cagra.2636s0018, Cagra.2692s0006, Cagra.27134s0001, Cagra.2761s0007, Cagra.2767s0008, Cagra.2848s0042, Cagra.2848s0061, Cagra.2848s0085, Cagra.2925s0002,
Cagra.2961s0034, Cagra.3125s0002, Cagra.3166s0042, Cagra.3166s0055, Cagra.3264s0008, Cagra.3356s0056, Cagra.3364s0021, Cagra.3467s0006, Cagra.3467s0017, Cagra.3501s0051, Cagra.3517s0026, Cagra.3517s0051, Cagra.3517s0053, Cagra.3519s0009, Cagra.3519s0010, Cagra.3527s0012, Cagra.3527s0013, Cagra.3527s0066, Cagra.3706s0004, Cagra.4003s0028, Cagra.4003s0036, Cagra.4082s0005, Cagra.4082s0010, Cagra.4093s0022, Cagra.4237s0002,
Cagra.4273s0011, Cagra.4395s0101, Cagra.4395s0136, Cagra.4396s0007, Cagra.4396s0069, Cagra.4440s0007, Cagra.4456s0004, Cagra.4491s0002, Cagra.4538s0006, Cagra.4586s0007, Cagra.4739s0002, Cagra.4849s0015, Cagra.4909s0004, Cagra.4909s0047, Cagra.5070s0001, Cagra.5131s0002, Cagra.5131s0003, Cagra.5249s0020, Cagra.5494s0005, Cagra.5588s0013, Cagra.5588s0014, Cagra.5641s0004, Cagra.5641s0005, Cagra.5647s0004, Cagra.5742s0016,
Cagra.5954s0007, Cagra.5996s0002, Cagra.6011s0017, Cagra.6066s0005, Cagra.6170s0017, Cagra.6254s0033, Cagra.6369s0008, Cagra.6624s0025, Cagra.6624s0037, Cagra.6845s0057, Cagra.6943s0031, Cagra.7035s0002, Cagra.7127s0005, Cagra.7220s0003, Cagra.7234s0001, Cagra.7254s0003, Cagra.7526s0012, Cagra.7623s0002, Cagra.7662s0001, Cagra.8024s0003, Cagra.8164s0001, Cagra.8632s0005, Cagra.8632s0006, Cagra.8641s0002, Cagra.8967s0004,
Cagra.8996s0014, Cagra.9332s0001, Cagra.9568s0013
